Organism: Trichodelitschia bisporula. Proteins placed by automatic annotation (unreviewed entries).

Sub-pathway: GMP from XMP (L-Gln route)
Step 1 of 1: GMP synthase (glutamine-hydrolyzing) (EC 6.3.5.2). Genes: EJ06DRAFT_580387 (A0A6G1I4M0)
  XMP + L-glutamine + ATP + H2O = GMP + L-glutamate + AMP + diphosphate + 2 H(+) [RHEA:11680]

Pathway: GMP biosynthesis (purine metabolism) in Trichodelitschia bisporula.
